One subsystem of EMBL GEMs Desulfoluna spongiiphila AA1, a genome-scale metabolic model of Desulfoluna spongiiphila AA1: 73 reactions and 75 genes.
The model file names no subsystems; reactions are grouped by the subsystem or pathway that their identifiers have in BiGG, VMH, KEGG or MetaCyc, so a group may be only a fragment of its pathway.

reaction | equation | compartment | EC | gene rule | PMID
3-hydroxycinnamate hydroxylase | 3-hydroxycinnamic acid + H+ + NADH + O2 → 2,3-dihydroxicinnamic acid + H2O + NAD+ | cytosol | 1.14.13.127 | - | -
2,3-dihydroxycinnamate 1,2-dioxygenase | 2,3-dihydroxicinnamic acid + O2 → H+ + 2-hydroxy-6-ketononatrienedioate | cytosol | 1.13.11.16 | - | -
2-hydroxy-6-ketononotrienedioate hydrolase | H2O + 2-hydroxy-6-ketononatrienedioate → Fumarate + H+ + 2-Oxopent-4-enoate | cytosol | 3.7.1.14 | WP_092214038.1 | -
2-oxopent-4-enoate hydratase | H2O + 2-Oxopent-4-enoate → 4-Hydroxy-2-oxopentanoate | cytosol | 4.2.1.80 | - | -
4-hydroxy-2-oxopentanoate aldolase | 4-Hydroxy-2-oxopentanoate → Acetaldehyde + Pyruvate | cytosol | 4.1.3.39 | WP_092208989.1 | -
Acetaldehyde:ferredoxin oxidoreductase | Acetaldehyde + H2O + Ferredoxin (oxidized form 4:2) → Acetate + 3 H+ + Ferredoxin (reduced form 4:2) | cytosol | - | WP_092208895.1 | -
Butyraldehyde:ferredoxin oxidoreductase | Butanal + H2O + Ferredoxin (oxidized form 4:2) ⇌ Butyrate (n-C4:0) + 3 H+ + Ferredoxin (reduced form 4:2) | cytosol | - | WP_092208895.1 | -
Acetyl-CoA:butyrate-CoA transferase | Acetyl-CoA + Butyrate (n-C4:0) → Acetate + Butanoyl-CoA | cytosol | 2.8.3.8 | WP_092212753.1 and WP_092214551.1 | -
Pyruvate synthase | 2-Oxobutanoate + CoA + Ferredoxin (oxidized form 4:2) ⇌ CO2 + H+ + Propanoyl-CoA + Ferredoxin (reduced form 4:2) | cytosol | - | - | -
4-methyl-2-oxopentaoate dehydrogenase (ferredoxin) | 4-Methyl-2-oxopentanoate + CoA + Ferredoxin (oxidized form 4:2) ⇌ CO2 + H+ + Isovaleryl-CoA + Ferredoxin (reduced form 4:2) | cytosol | - | - | -
3-methyl-2-oxopentanoate dehydrogenase (ferredoxin) | (S)-3-Methyl-2-oxopentanoate + CoA + Ferredoxin (oxidized form 4:2) ⇌ CO2 + H+ + 2-Methylbutanoyl-CoA + Ferredoxin (reduced form 4:2) | cytosol | - | - | -
3-oxoacid CoA-transferase (Succinyl-CoA: 3-methylbutanoate) | Succinyl-CoA + 3-Methylbutanoic acid ⇌ Succinate + Isovaleryl-CoA | cytosol | - | WP_092212704.1 or WP_092212888.1 | -
Propanoyl-CoA: succinate CoA-transferase | Propanoyl-CoA + Succinate → Propionate (n-C3:0) + Succinyl-CoA | cytosol | 2.8.3.1 | WP_092208145.1 | -
Acetate-CoA ligase (ADP-forming) | ATP + CoA + Propionate (n-C3:0) → ADP + Phosphate + Propanoyl-CoA | cytosol | 6.2.1.13 | - | -
Phosphate acetyltransferase | Phosphate + Propanoyl-CoA → CoA + Propanoyl phosphate | cytosol | 2.3.1.8 | WP_092209351.1 | -
Propionate kinase | ADP + Propanoyl phosphate ⇌ ATP + Propionate (n-C3:0) | cytosol | 2.7.2.15 | WP_092211112.1 | -
Methylmalonyl-CoA mutase | Succinyl-CoA → (S)-Methylmalonyl-CoA | cytosol | - | WP_092212926.1 | -
Methylmalonyl-CoA decarboxylase | H+ + (S)-Methylmalonyl-CoA → CO2 + Propanoyl-CoA | cytosol | 4.1.1.9 | - | -
Methylmalonyl-CoA epimerase | (R)-Methylmalonyl-CoA ⇌ (S)-Methylmalonyl-CoA | cytosol | 5.1.99.1 | WP_092207696.1 or WP_092212928.1 | -
Methylmalonyl-CoA mutase | Succinyl-CoA → (R)-Methylmalonyl-CoA | cytosol | 5.4.99.2 | WP_092212926.1 | -
Aldehyde dehydrogenase (acetaldehyde, NAD) | Acetaldehyde + H2O + NAD+ → Acetate + 2 H+ + NADH | cytosol | 1.2.1.5 | WP_092208171.1 or WP_092213675.1 | -
2-dehydro-3-deoxy-6-phosphogalactonate aldolase | 2-Dehydro-3-deoxy-D-galactonate 6-phosphate ⇌ Glyceraldehyde 3-phosphate + Pyruvate | cytosol | 4.1.2.55 | WP_092213518.1 | -
Arabinose-5-phosphate isomerase | D-Ribulose 5-phosphate ⇌ D-Arabinose 5-phosphate | cytosol | 5.3.1.13 | WP_092207533.1 | -
N-acetylmuramate 6-phosphate hydrolase | N-acetylmuramate 6-phosphate + H2O → N-Acetyl-D-glucosamine 6-phosphate + D-Lactate | cytosol | 4.2.1.126 | - | -
N-acetylglucosamine-6-phosphate deacetylase | N-Acetyl-D-glucosamine 6-phosphate + H2O → Acetate + D-Glucosamine 6-phosphate | cytosol | 3.5.1.25 | WP_092208549.1 | -
N-acetylmannosamine 6-phosphate epimerase | N-Acetyl-D-mannosamine 6-phosphate ⇌ N-Acetyl-D-glucosamine 6-phosphate | cytosol | 5.1.3.9 | - | -
Alcohol dehydrogenase (methanol) | Methanol + NAD+ ⇌ Formaldehyde + H+ + NADH | cytosol | 1.1.1.244 | WP_092211886.1 | -
Alcohol dehydrogenase (glycerol) | D-Glyceraldehyde + H+ + NADH ⇌ Glycerol + NAD+ | cytosol | 1.1.1.72 | WP_092211890.1 | -
Glycerol kinase | ATP + Glycerol → ADP + Glycerol 3-phosphate + H+ | cytosol | 2.7.1.30 | WP_092210562.1 | -
Glycerol-3-phosphate dehydrogenase (NADP) | Glycerol 3-phosphate + NADP+ ⇌ Dihydroxyacetone phosphate + H+ + NADPH | cytosol | 1.1.1.94 | WP_092210689.1 | -
Alkaline phosphatase | Dihydroxyacetone phosphate + H2O → Dihydroxyacetone + Phosphate | cytosol | 3.1.3.2 | WP_092210123.1 or WP_092213007.1 | -
Alcohol dehydrogenase (butanol) | NAD+ + Butanol ⇌ Butanal + H+ + NADH | cytosol | 1.1.1, 1.1.1.- | WP_092210762.1 or WP_092211886.1 or WP_092211890.1 | -
N-acetyl-D-mannosamine kinase | N-Acetyl-D-mannosamine + ATP → N-Acetyl-D-mannosamine 6-phosphate + ADP + H+ | cytosol | 2.7.1.60 | - | -
L-fucose isomerase | D Arabinose ⇌ D-Ribulose | cytosol | 5.3.1.3 | WP_092215589.1 | -
Arginine deiminase | L-Arginine + H2O → L-Citrulline + Ammonium | cytosol | 3.5.3.6 | WP_092209561.1 | -
3,5-cyclic-nucleotide phosphodiesterase | H2O + Cyclic diguanosine monophosphate → H+ + 5-Phosphoguanylyl(3->5)guanosine | cytosol | - | WP_092208641.1 or WP_092210469.1 or WP_092210723.1 or WP_092210968.1 or WP_092212528.1 or WP_092212608.1 or WP_092213369.1 or WP_092214085.1 or WP_092214438.1 or WP_092215768.1 | -
Cytidine hydrolase | Cytidine + H2O → Cytosine + D-Ribose | cytosol | 3.2.2.8 | WP_092208149.1 | -
Ribokinase | ATP + D-Ribose → ADP + H+ + Alpha-D-Ribose 5-phosphate | cytosol | 2.7.1.15 | WP_092208915.1 or WP_092213256.1 | -
2,3-diaminopropionate amonnia lyase | 2,3-diaminopropionate + H2O → 2 Ammonium + Pyruvate | cytosol | 4.3.1.15 | WP_092210849.1 or WP_092215189.1 | -
2-dehydro-3-deoxygluconokinase | 2-Dehydro-3-deoxy-D-gluconate + ATP → 2-Dehydro-3-deoxy-D-gluconate 6-phosphate + ADP + H+ | cytosol | 2.7.1.45 | WP_092213520.1 | -
D(-)-tartrate dehydratase | D-tartrate → H2O + Oxaloacetate | cytosol | 4.2.1.81 | WP_092209276.1 or WP_092215891.1 | -
Galactonate dehydratase | D-Galactonate → 2-Dehydro-3-deoxy-D-galactonate + H2O | cytosol | 4.2.1.6 | WP_092213514.1 or WP_092213518.1 | -
2-dehydro-3-deoxygalactonokinase | 2-Dehydro-3-deoxy-D-galactonate + ATP → 2-Dehydro-3-deoxy-D-galactonate 6-phosphate + ADP + H+ | cytosol | 2.7.1.58 | WP_092213516.1 | -
Hexokinase (D-mannose:ATP) | ATP + D-Mannose → ADP + H+ + D-Mannose 6-phosphate | cytosol | 2.7.1.7 | - | -
Mannose-6-phosphate isomerase | D-Mannose 6-phosphate ⇌ D-Fructose 6-phosphate | cytosol | 5.3.1.8 | WP_092215325.1 | -
Phosphomannomutase | D-Mannose 1-phosphate ⇌ D-Mannose 6-phosphate | cytosol | 5.4.2.8 | WP_092215674.1 | -
Hexokinase (D-fructose:ATP) | ATP + D-Fructose → ADP + D-Fructose 6-phosphate + H+ | cytosol | 2.7.1.4 | - | -
Hydroxypyruvate reductase (NADH) | H+ + Hydroxypyruvate + NADH → (R)-Glycerate + NAD+ | cytosol | 1.1.1.81 | WP_092210017.1 | -
Lactaldehyde dehydrogenase | H2O + L-Lactaldehyde + NAD+ → 2 H+ + L-Lactate + NADH | cytosol | 1.2.1.22 | WP_092208171.1 | -
Lacaldehyde reductase (S-propane-1,2-diol forming) | H+ + L-Lactaldehyde + NADH ⇌ (S)-Propane-1,2-diol + NAD+ | cytosol | 1.1.1.77 | WP_092213675.1 | -
2-methylcitrate dehydratase | 2-Methylcitrate → Cis-2-Methylaconitate + H2O | cytosol | 4.2.1.79 | - | -
2-methylisocitrate dehydratase | Cis-2-Methylaconitate + H2O ⇌ Methylisocitrate | cytosol | 4.2.1.99 | WP_092211353.1 or WP_092215690.1 | -
2-Oxobutanoate formate lyase | 2-Oxobutanoate + CoA → Formate + Propanoyl-CoA | cytosol | 2.3.1.54 | WP_092215732.1 and WP_092215734.1 | -
Phenylacetate-CoA ligase | ATP + CoA + Phenylacetic acid → AMP + Phenylacetyl-CoA + Diphosphate | cytosol | 6.2.1.30 | WP_092210297.1 or WP_092212833.1 | -
Ring 1,2-phenylacetyl-CoA epoxidase (NADPH) | H+ + NADPH + O2 + Phenylacetyl-CoA → H2O + NADP+ + Ring 1,2-epoxyphenylacetyl-CoA | cytosol | - | - | -
Ring 1,2-epoxyphenylacetyl-CoA isomerase (oxepin-CoA forming) | Ring 1,2-epoxyphenylacetyl-CoA ⇌ 2-oxepin-2(3H)-ylideneacetyl-CoA | cytosol | - | WP_092208881.1 | -
Oxepin-CoA hydrolase/ 3-oxo-5,6-dehydrosuberyl-CoA semialdehyde dehydrogenase (NADP+) | 2-oxepin-2(3H)-ylideneacetyl-CoA + 2 H2O + NADP+ → 3-oxo-5,6-dehydrosuberyl-CoA + 2 H+ + NADPH | cytosol | - | WP_092215056.1 | -
3-oxo-5,6-dehydrosuberyl-CoA thiolase | 3-oxo-5,6-dehydrosuberyl-CoA + CoA → 2,3-dehydroadipyl-CoA + Acetyl-CoA | cytosol | 2.3.1.223 | - | -
2,3-dehydroadipyl-CoA hydratase | 2,3-dehydroadipyl-CoA + H2O ⇌ (3S)-3-Hydroxyadipyl-CoA | cytosol | 4.2.1.17 | WP_092209752.1 or WP_092211640.1 | -
3-hydroxyadipyl-CoA dehydrogenase (NAD+) | (3S)-3-Hydroxyadipyl-CoA + NAD+ ⇌ H+ + NADH + 3-Oxoadipyl-CoA | cytosol | 1.1.1.35 | - | -
Acetyl-CoA:acetoacetyl-CoA transferase | Acetoacetate + Acetyl-CoA → Acetoacetyl-CoA + Acetate | cytosol | 2.8.3.8 | WP_092212753.1 and WP_092214551.1 | -
Acetyl-CoA:hexanoate-CoA transferase | Acetyl-CoA + Hexanoate (n-C6:0) → Acetate + Hexanoyl-CoA (n-C6:0CoA) | cytosol | 2.8.3.8 | WP_092212753.1 and WP_092214551.1 | -
Phosphoglycolate phosphatase | 2-Phosphoglycolate + H2O → Glycolate + Phosphate | cytosol | 3.1.3.18 | WP_092207523.1 or WP_092210754.1 | -
Glycolate oxidase | Glycolate + Menaquinone 8 → Glyoxylate + Menaquinol 8 | cytosol | - | WP_092207336.1 and WP_092211735.1 | -
Phosphoglucomutase | D-Glucose 1-phosphate ⇌ D-Glucose 6-phosphate | cytosol | 5.4.2.5 | WP_092207708.1 or WP_092210560.1 or WP_092211018.1 | -
Propanal:ferredoxin oxidoreductase | H2O + Propanal + Ferredoxin (oxidized form 4:2) → 3 H+ + Propionate (n-C3:0) + Ferredoxin (reduced form 4:2) | cytosol | - | WP_092208895.1 | -
UDPglucose 4-epimerase | UDPglucose ⇌ UDPgalactose | cytosol | 5.1.3.2 | WP_092210013.1 or WP_092212825.1 or WP_092214133.1 or WP_092215514.1 or WP_092215920.1 | -
Uridine hydrolase | H2O + Uridine → D-Ribose + Uracil | cytosol | 3.2.2.3 | WP_092208149.1 | -
Xylose isomerase | D-Xylose ⇌ D-Xylulose | cytosol | 5.3.1.5 | - | -
Xylulokinase | ATP + D-Xylulose → ADP + H+ + D-Xylulose 5-phosphate | cytosol | 2.7.1.17 | WP_092211978.1 | -
L-ribulose-phosphate 4-epimerase | L-Ribulose 5-phosphate ⇌ D-Xylulose 5-phosphate | cytosol | 5.1.3.4 | WP_092211986.1 or WP_092212506.1 | -
L-xylulokinase | ATP + L-Xylulose → ADP + H+ + L-Xylulose 5-phosphate | cytosol | 2.7.1.53 | - | -
L-xylulose 5-phosphate 3-epimerase | L-Xylulose 5-phosphate → L-Ribulose 5-phosphate | cytosol | 5.1.3.22 | - | -

Subsystem: Alternate Carbon Metabolism